Lanosterol biosynthesis in Antrostomus carolinensis

Class: Terpene metabolism. Proteins placed by automatic annotation (unreviewed entries).

Sub-pathway: lanosterol from farnesyl diphosphate
Step 1 of 3: squalene synthase (EC 2.5.1.21). Genes: N321_13414 (A0A094KDE8)
  2 (2E,6E)-farnesyl diphosphate + NADH + H(+) = squalene + 2 diphosphate + NAD(+) [RHEA:32299]
  2 (2E,6E)-farnesyl diphosphate + NADPH + H(+) = squalene + 2 diphosphate + NADP(+) [RHEA:32295]
  2 (2E,6E)-farnesyl diphosphate = presqualene diphosphate + diphosphate [RHEA:22672]
  presqualene diphosphate + NADPH + H(+) = squalene + diphosphate + NADP(+) [RHEA:22232]
  presqualene diphosphate + NADH + H(+) = squalene + diphosphate + NAD(+) [RHEA:22228]
